L-rhamnose metabolism in Shinella kummerowiae

Class: Carbohydrate metabolism. Proteins placed by automatic annotation (unreviewed entries).

Member: L-rhamnose mutarotase (EC 5.1.3.32). Genes: rhaM (GR138_05100, A0A6N8SAG5)
  alpha-L-rhamnose = beta-L-rhamnose [RHEA:25584]
